Cofactor and Prosthetic Group Biosynthesis in Pseudomonas pohangensis DSM 17875
Subsystem of EMBL GEMs Pseudomonas pohangensis DSM 17875, a genome-scale metabolic model of Pseudomonas pohangensis DSM 17875. It holds 120 reactions and 118 genes.
The model file names no subsystems; reactions are grouped by the subsystem or pathway that their identifiers have in BiGG, VMH, KEGG or MetaCyc, so a group may be only a fragment of its pathway.

1. 4-aminobenzoate synthase (ADCL), EC 4.1.3.38
   4-amino-4-deoxychorismate => 4-Aminobenzoate + H+ + Pyruvate  (cytosol)
   Genes: WP_090194986.1 or WP_090198945.1

2. 1-deoxy-D-xylulose 5-phosphate synthase (DXPS), EC 2.2.1.7
   Glyceraldehyde 3-phosphate + H+ + Pyruvate => CO2 + 1-deoxy-D-xylulose 5-phosphate  (cytosol)
   Genes: WP_090192702.1

3. 1-deoxy-D-xylulose reductoisomerase (DXPRIi), EC 1.1.1.267
   1-deoxy-D-xylulose 5-phosphate + H+ + NADPH => 2-C-methyl-D-erythritol 4-phosphate + NADP+  (cytosol)
   Genes: WP_090195822.1

4. 2-C-methyl-D-erythritol 4-phosphate cytidylyltransferase (MEPCT), EC 2.7.7.60
   2-C-methyl-D-erythritol 4-phosphate + CTP + H+ => 4-(cytidine 5'-diphospho)-2-C-methyl-D-erythritol + Diphosphate  (cytosol)
   Genes: WP_090195778.1

5. 4-(cytidine 5'-diphospho)-2-C-methyl-D-erythritol kinase (CDPMEK), EC 2.7.1.148
   4-(cytidine 5'-diphospho)-2-C-methyl-D-erythritol + ATP => 2-phospho-4-(cytidine 5'-diphospho)-2-C-methyl-D-erythritol + ADP + H+  (cytosol)
   Genes: WP_090195310.1

6. 2-C-methyl-D-erythritol 2,4-cyclodiphosphate synthase (MECDPS), EC 4.6.1.12
   2-phospho-4-(cytidine 5'-diphospho)-2-C-methyl-D-erythritol => 2-C-methyl-D-erythritol 2,4-cyclodiphosphate + CMP  (cytosol)
   Genes: WP_090195766.1

7. Pyridoxine 5'-phosphate synthase (PDX5PS)
   1-deoxy-D-xylulose 5-phosphate + NAD+ + O-Phospho-4-hydroxy-L-threonine => CO2 + H+ + 2 H2O + NADH + Pyridoxine 5'-phosphate + Phosphate  (cytosol)
   Genes: WP_090192615.1 and WP_090193354.1

8. Pyridoxine 5'-phosphate oxidase (PDX5POi), EC 1.4.3.5
   O2 + Pyridoxine 5'-phosphate => Hydrogen peroxide + Pyridoxal 5'-phosphate  (cytosol)
   Genes: WP_090195248.1 or WP_090196355.1

9. Alanine transaminase (ALATA_L2)
   L-Alanine + Pyridoxal 5'-phosphate => Pyridoxamine 5'-phosphate + Pyruvate  (cytosol)

10. Pyridoxamine 5'-phosphate oxidase (PYAM5PO), EC 1.4.3.5
   H2O + O2 + Pyridoxamine 5'-phosphate => Hydrogen peroxide + Ammonium + Pyridoxal 5'-phosphate  (cytosol)
   Genes: WP_090196355.1

11. Thiazole phosphate synthesis (THZPSN)
   ATP + L-Cysteine + 1-deoxy-D-xylulose 5-phosphate + L-Tyrosine => 4-Methyl-5-(2-phosphoethyl)-thiazole + L-Alanine + AMP + CO2 + H+ + H2O + Diphosphate + 4-Hydroxy-benzyl alcohol  (cytosol)
   Genes: WP_090198558.1

12. Thiamine-phosphate diphosphorylase (TMPPP), EC 2.5.1.3
   2-Methyl-4-amino-5-hydroxymethylpyrimidine diphosphate + 4-Methyl-5-(2-phosphoethyl)-thiazole + H+ => Diphosphate + Thiamin monophosphate  (cytosol)
   Genes: WP_090196525.1

13. Thiamine-phosphate kinase (TMPK), EC 2.7.4.16
   ATP + Thiamin monophosphate => ADP + Thiamine diphosphate  (cytosol)
   Genes: WP_090197087.1 or WP_090198558.1

14. Thiamin pyrophosphatase (TDP), EC 3.6.1.15
   H2O + Thiamine diphosphate => H+ + Phosphate + Thiamin monophosphate  (cytosol)
   Genes: WP_090193571.1

15. S-adenosylmethione:2-demethylmenaquinone methyltransferase (AMMQT8_2)
   2-Demethylmenaquinone 8 + S-Adenosyl-L-methionine => S-Adenosyl-L-homocysteine + H+ + Menaquinone 8  (cytosol)
   Genes: WP_090193856.1 or WP_090196846.1

16. 4-amino-2-methyl-5-phosphomethylpyrimidine synthetase (AMPMS2)
   5-amino-1-(5-phospho-D-ribosyl)imidazole + H2O + NAD+ => 4-Amino-2-methyl-5-phosphomethylpyrimidine + 2 Formate + 3 H+ + NADH  (cytosol)
   Genes: WP_090192734.1

17. Phosphomethylpyrimidine kinase (PMPK), EC 2.7.4.7
   4-Amino-2-methyl-5-phosphomethylpyrimidine + ATP => 2-Methyl-4-amino-5-hydroxymethylpyrimidine diphosphate + ADP  (cytosol)
   Genes: WP_090196525.1 or WP_090199046.1

18. 2-Methyl-4-amino-5-hydroxymethylpyrimidine diphosphatase (2MAHMP)
   2-Methyl-4-amino-5-hydroxymethylpyrimidine diphosphate + H2O => 4-Amino-2-methyl-5-phosphomethylpyrimidine + H+ + Phosphate  (cytosol)
   Genes: WP_090193571.1

19. 5-amino-6-(5-phosphoribosylamino)uracil reductase (APRAUR), EC 1.1.1.193
   5-Amino-6-(5'-phosphoribosylamino)uracil + H+ + NADPH => 5-Amino-6-(5'-phosphoribitylamino)uracil + NADP+  (cytosol)
   Genes: WP_090192690.1

20. Pyrimidine phosphatase (PMDPHT), EC 3.1.3.-
   5-Amino-6-(5'-phosphoribitylamino)uracil + H2O => 4-(1-D-Ribitylamino)-5-aminouracil + Phosphate  (cytosol)
   Genes: WP_090198783.1

21. Riboflavin synthase (RBFSa), EC 2.5.1.78
   4-(1-D-Ribitylamino)-5-aminouracil + 3,4-dihydroxy-2-butanone 4-phosphate => 6,7-Dimethyl-8-(1-D-ribityl)lumazine + 2 H2O + Phosphate  (cytosol)
   Genes: WP_090192693.1

22. Riboflavin synthase (RBFSb), EC 2.5.1.9
   2 6,7-Dimethyl-8-(1-D-ribityl)lumazine => 4-(1-D-Ribitylamino)-5-aminouracil + Riboflavin  (cytosol)
   Genes: WP_090192691.1

23. Riboflavin kinase (RBFK), EC 2.7.1.26
   ATP + Riboflavin => ADP + FMN + H+  (cytosol)
   Genes: WP_090192789.1

24. FMN adenylyltransferase (FMNAT), EC 2.7.7.2
   ATP + FMN + H+ => FAD + Diphosphate  (cytosol)
   Genes: WP_090192789.1

25. FMN reductase (FMNRx2), EC 1.5.1.39
   FMN + H+ + NADPH => Reduced FMN + NADP+  (cytosol)
   Genes: WP_090197446.1

26. Aspartate 1-decarboxylase (ASP1DC), EC 4.1.1.15
   L-Aspartate + H+ => Beta-Alanine + CO2  (cytosol)
   Genes: WP_090195929.1

27. Pantothenate synthase (PANTS), EC 6.3.2.1
   Beta-Alanine + ATP + (R)-Pantoate => AMP + H+ + (R)-Pantothenate + Diphosphate  (cytosol)
   Genes: WP_090193015.1

28. Pantothenate kinase (PNTK), EC 2.7.1.33
   ATP + (R)-Pantothenate => D-4'-Phosphopantothenate + ADP + H+  (cytosol)
   Genes: WP_090192641.1

29. L-aspartate oxidase (ASPO6), EC 1.4.3.16
   L-Aspartate + O2 => H+ + Hydrogen peroxide + Iminoaspartate  (cytosol)
   Genes: WP_090193342.1

30. Quinolinate synthase (QULNS), EC 2.5.1.72
   Dihydroxyacetone phosphate + Iminoaspartate => 2 H2O + Phosphate + Quinolinate  (cytosol)
   Genes: WP_090194628.1

31. Nicotinate-nucleotide diphosphorylase (carboxylating) (NNDPR), EC 2.4.2.19
   2 H+ + 5-Phospho-alpha-D-ribose 1-diphosphate + Quinolinate => CO2 + Nicotinate D-ribonucleotide + Diphosphate  (cytosol)
   Genes: WP_090192820.1

32. Biotin synthase (ala-L producing) (BTS2)
   L-Cysteine + Dethiobiotin => L-Alanine + Biotin + 2 H+  (cytosol)
   Genes: WP_090192594.1

33. Biotin synthase (BTS3r), EC 2.8.1.6
   Dethiobiotin + 2 Sulfur <=> Biotin + Hydrogen sulfide  (cytosol)

34. Biotin synthase (BTS4), EC 2.8.1.6
   S-Adenosyl-L-methionine + Dethiobiotin + Sulfur => Biotin + 5'-Deoxyadenosine + H+ + L-Methionine  (cytosol)
   Genes: WP_090192594.1

35. 5'-deoxyadenosine nuclosidase (5DOAN)
   5'-Deoxyadenosine + H2O => 5'-deoxyribose + Adenine  (cytosol)

36. Chorismate pyruvate lyase (CHRPL), EC 4.1.3.40
   Chorismate => 4-Hydroxybenzoate + Pyruvate  (cytosol)
   Genes: WP_090199180.1

37. Hydroxybenzoate octaprenyltransferase (HBZOPT), EC 2.5.1.39
   4-Hydroxybenzoate + All-trans-Octaprenyl diphosphate => 3-Octaprenyl-4-hydroxybenzoate + Diphosphate  (cytosol)
   Genes: WP_090198250.1

38. Octaprenyl-hydroxybenzoate decarboxylase (OPHBDC), EC 4.1.1.98
   3-Octaprenyl-4-hydroxybenzoate + H+ => 2-Octaprenylphenol + CO2  (cytosol)
   Genes: WP_090197448.1

39. 2-Octaprenylphenol hydroxylase (OPHHX)
   2-Octaprenylphenol + 0.5 O2 => 2-Octaprenyl-6-hydroxyphenol  (cytosol)
   Genes: WP_090196852.1

40. Cyclic pyranopterin monophosphate synthase (CPMPS), EC 4.1.99.18
   GTP + H2O => Cyclic pyranopterin monophosphate + Diphosphate  (cytosol)

41. Molybdopterin synthase (MPTS)
   Cyclic pyranopterin monophosphate + Cu2+ + 2 MoaD Protein with thiocarboxylate => 5 H+ + 2 MoaD Protein with carboxylate + Molybdopterin  (cytosol)
   Genes: WP_090193070.1 and WP_090193071.1

42. Molybdopterin synthase sulfurylase (MPTSS)
   ATP + H+ + MoaD Protein with carboxylate => MoaD Protein with bound AMP + Diphosphate  (cytosol)
   Genes: WP_090198961.1

43. MoaD sulfuration (nadh, assumed) (MOADSUx)
   IscS with bound sulfur + MoaD Protein with bound AMP + NADH => AMP + IscS sulfur acceptor protein + MoaD Protein with thiocarboxylate + NAD+  (cytosol)
   Genes: WP_090193070.1 and WP_090195517.1

44. ISC Cysteine desulfuration (ICYSDS)
   L-Cysteine + IscS sulfur acceptor protein => L-Alanine + IscS with bound sulfur  (cytosol)
   Genes: WP_090195517.1

45. ISC [2Fe-2S] regeneration (I2FE2SR)
   [2Fe-1S] desulfurated iron-sulfur cluster + IscS with bound sulfur + IscU scaffold protein => 4 H+ + IscS sulfur acceptor protein + IscU with bound [2Fe-2S] cluster  (cytosol)
   Genes: WP_090195514.1 and WP_090195517.1

46. ISC [2Fe-2S] Synthesis II (I2FE2SS2)
   FADH2 + 2 Fe2+ + 2 IscS with bound sulfur + IscU with bound [2Fe-2S] cluster => FAD + 6 H+ + 2 IscS sulfur acceptor protein + IscU with two bound [2Fe-2S] clusters  (cytosol)
   Genes: WP_090195514.1 and WP_090195517.1 and WP_090198383.1

47. ISC [4Fe-4S] Reduction (I4FE4SR)
   FADH2 + 2 H+ + IscU with two bound [2Fe-2S] clusters => FAD + IscU with bound [4Fe-4S] cluster  (cytosol)
   Genes: WP_090195514.1

48. ISC [4Fe-4S] Transfer (I4FE4ST)
   4 H+ + IscU with bound [4Fe-4S] cluster => [4Fe-4S] iron-sulfur cluster + IscU scaffold protein  (cytosol)
   Genes: WP_090195511.1 and WP_090195514.1

49. Iron-sulfur cluster damage (peroxide, spontaneous) (FESD1s)
   2 [4Fe-4S] iron-sulfur cluster + 2 H+ + Hydrogen peroxide => 2 [3Fe-4S] damaged iron-sulfur cluster + 2 Fe3+ + 2 H2O  (cytosol)
   Genes: none (spontaneous)

50. Iron-sulfur cluster repair (FESR)
   [3Fe-4S] damaged iron-sulfur cluster + Fe2+ => [4Fe-4S] iron-sulfur cluster  (cytosol)
   Genes: WP_090193904.1

51. Lipoate synthase (LIPOS)
   [4Fe-4S] iron-sulfur cluster + 2 S-Adenosyl-L-methionine + H+ + NAD+ + Octanoate (protein bound) => [2Fe-2S] iron-sulfur cluster + 2 5'-Deoxyadenosine + 2 Fe2+ + Lipoate (protein bound) + 2 L-Methionine + NADH  (cytosol)
   Genes: WP_090192712.1

52. Biotin synthase (BTS5)
   [2Fe-2S] iron-sulfur cluster + S-Adenosyl-L-methionine + Dethiobiotin => [2Fe-1S] desulfurated iron-sulfur cluster + Biotin + 5'-Deoxyadenosine + H+ + L-Methionine  (cytosol)
   Genes: WP_090192594.1

53. Ferrochelatase (FCLT), EC 4.99.1.1
   Fe2+ + Protoporphyrin => 2 H+ + Protoheme  (cytosol)
   Genes: WP_090193238.1

54. Heme O synthase (HEMEOS), EC 2.5.1.-
   Farnesyl diphosphate + H2O + Protoheme => Heme O + Diphosphate  (cytosol)
   Genes: WP_090198118.1

55. Sirohydrochlorin ferrochelatase (SHCHF), EC 4.99.1.4
   Fe2+ + Sirohydrochlorin => 3 H+ + Siroheme  (cytosol)
   Genes: WP_090193584.1

56. Fe(III) reduction (FE3Ri)
   FADH2 + 2 Fe3+ => FAD + 2 Fe2+ + 2 H+  (cytosol)
   Genes: WP_090197446.1

57. ISC [2Fe-2S] Transfer (I2FE2ST)
   4 H+ + IscU with bound [2Fe-2S] cluster => [2Fe-2S] iron-sulfur cluster + IscU scaffold protein  (cytosol)
   Genes: WP_090195511.1 and WP_090195514.1

58. Molybdopterin adenylyltransferase (MPTAT), EC 2.7.7.75
   ATP + H+ + Molybdopterin => Adenylated molybdopterin + Diphosphate  (cytosol)
   Genes: WP_090195207.1

59. Bis-molybdenum cofactor synthase (BMOCOS)
   Molybdenum cofactor + Adenylated molybdopterin => AMP + Bis-molybdenum cofactor + Cu2+  (cytosol)
   Genes: WP_090195203.1

60. Bis-molybdopterin guanine dinucleotide synthase (single GDP) (BMOGDS1)
   Bis-molybdenum cofactor + GTP + H+ => Bis-molybdopterin mono-guanine dinucleotide + Diphosphate  (cytosol)
   Genes: WP_090195210.1

61. Bis-molybdopterin guanine dinucleotide synthase (BMOGDS2)
   Bis-molybdopterin mono-guanine dinucleotide + GTP + H+ => Bis-molybdopterin guanine dinucleotide + Diphosphate  (cytosol)
   Genes: WP_090195210.1

62. Molybdenum cofactor synthase (MOCOS)
   2 H+ + Molybdate + Adenylated molybdopterin => AMP + Cu2+ + H2O + Molybdenum cofactor  (cytosol)
   Genes: WP_090195203.1

63. 3,4-Dihydroxy-2-butanone-4-phosphate synthase (DB4PS), EC 4.1.99.12
   D-Ribulose 5-phosphate => 3,4-dihydroxy-2-butanone 4-phosphate + Formate + H+  (cytosol)
   Genes: WP_090192692.1

64. Dihydrofolate synthase (DHFS), EC 6.3.2.17
   ATP + Dihydropteroate + L-Glutamate => ADP + 7,8-Dihydrofolate + H+ + Phosphate  (cytosol)
   Genes: WP_090193392.1

65. Dihydrofolate reductase (DHFR), EC 1.5.1.3
   7,8-Dihydrofolate + H+ + NADPH <=> NADP+ + 5,6,7,8-Tetrahydrofolate  (cytosol)
   Genes: WP_090192911.1 or WP_090197190.1

66. 1-hydroxy-2-methyl-2-(E)-butenyl 4-diphosphate reductase (dmpp) (DMPPS), EC 1.17.1.2
   H+ + 1-hydroxy-2-methyl-2-(E)-butenyl 4-diphosphate + NADH => Dimethylallyl diphosphate + H2O + NAD+  (cytosol)
   Genes: WP_090194817.1

67. Dimethylallyltranstransferase (DMATT), EC 2.5.1.1
   Dimethylallyl diphosphate + Isopentenyl diphosphate => Geranyl diphosphate + Diphosphate  (cytosol)
   Genes: WP_090196309.1

68. Geranyltranstransferase (GRTT), EC 2.5.1.10
   Geranyl diphosphate + Isopentenyl diphosphate => Farnesyl diphosphate + Diphosphate  (cytosol)
   Genes: WP_090196309.1

69. Octaprenyl pyrophosphate synthase (OCTDPS), EC 2.5.1.90
   Farnesyl diphosphate + 5 Isopentenyl diphosphate => All-trans-Octaprenyl diphosphate + 5 Diphosphate  (cytosol)
   Genes: WP_090192781.1

70. 1,4-dihydroxy-2-naphthoate octaprenyltransferase (DHNAOT4), EC 2.5.1.74
   1,4-Dihydroxy-2-naphthoate + H+ + All-trans-Octaprenyl diphosphate => 2-Demethylmenaquinol 8 + CO2 + Diphosphate  (cytosol)
   Genes: WP_090198087.1

71. S-adenosylmethione:2-demthylmenaquinole methyltransferase (menaquinone 8) (AMMQLT8), EC 2.1.1.163
   2-Demethylmenaquinol 8 + S-Adenosyl-L-methionine => S-Adenosyl-L-homocysteine + H+ + Menaquinol 8  (cytosol)
   Genes: WP_090196219.1 or WP_090196846.1

72. Undecaprenyl diphosphate synthase (UDCPDPS), EC 2.5.1, 2.5.1.31, 2.5.1.
   Farnesyl diphosphate + 8 Isopentenyl diphosphate => 8 Diphosphate + Undecaprenyl diphosphate  (cytosol)
   Genes: WP_090195827.1

73. Isopentenyl-diphosphate D-isomerase (IPDDI), EC 5.3.3.2
   Isopentenyl diphosphate <=> Dimethylallyl diphosphate  (cytosol)
   Genes: WP_090196114.1

74. Erythrose 4-phosphate dehydrogenase (E4PD), EC 1.2.1.72
   D-Erythrose 4-phosphate + H2O + NAD+ <=> 4-Phospho-D-erythronate + 2 H+ + NADH  (cytosol)
   Genes: WP_090192771.1 or WP_090197114.1

75. Erythronate 4-phosphate (4per) dehydrogenase (PERD), EC 1.1.1.290
   4-Phospho-D-erythronate + NAD+ <=> H+ + NADH + 2-Oxo-3-hydroxy-4-phosphobutanoate  (cytosol)
   Genes: WP_090193977.1

76. O-Phospho-4-hydroxy-L-threonine:2-oxoglutarate aminotransferase (OHPBAT), EC 2.6.1.52
   L-Glutamate + 2-Oxo-3-hydroxy-4-phosphobutanoate <=> 2-Oxoglutarate + O-Phospho-4-hydroxy-L-threonine  (cytosol)
   Genes: WP_090194833.1

77. 4-Hydroxy-L-threonine synthase (4HTHRS), EC 4.2.3.1
   H2O + O-Phospho-4-hydroxy-L-threonine => 4-Hydroxy-L-threonine + Phosphate  (cytosol)
   Genes: WP_090195350.1

78. FAD reductase (FADRx), EC 1.5.1.45
   FAD + H+ + NADH => FADH2 + NAD+  (cytosol)
   Genes: WP_090197446.1

79. GDP diphosphokinase (GDPDPK), EC 2.7.6.5
   ATP + GDP => AMP + H+ + Guanosine 3',5'-bis(diphosphate)  (cytosol)
   Genes: WP_090192575.1

80. Guanosine-3',5'-bis(diphosphate) 3'-diphosphatase (PPGPPDP), EC 3.1.7.2
   H2O + Guanosine 3',5'-bis(diphosphate) => GDP + Diphosphate  (cytosol)
   Genes: WP_090192575.1 or WP_090198273.1

81. Gamma-glutamylcysteine synthetase (GLUCYS), EC 6.3.2.2
   ATP + L-Cysteine + L-Glutamate => ADP + Gamma-L-Glutamyl-L-cysteine + H+ + Phosphate  (cytosol)
   Genes: WP_090197364.1

82. Glutathione synthetase (GTHS), EC 6.3.2.3
   ATP + Gamma-L-Glutamyl-L-cysteine + Glycine => ADP + Reduced glutathione + H+ + Phosphate  (cytosol)
   Genes: WP_090197158.1

83. Formaldehyde glutathione ligase (spontaneous) (FALGTHLs), EC 4.4.1.22
   Formaldehyde + Reduced glutathione <=> Hydroxymethylglutathione  (cytosol)
   Genes: none (spontaneous)

84. Formaldehyde dehydrogenase (FALDH2), EC 1.1.1, 1.1.1.284
   Hydroxymethylglutathione + NAD+ <=> S-Formylglutathione + H+ + NADH  (cytosol)
   Genes: WP_090195773.1

85. S-Formylglutathione hydralase (SFGTHi), EC 3.1.2.12
   S-Formylglutathione + H2O => Formate + Reduced glutathione + H+  (cytosol)
   Genes: WP_090195769.1

86. Glutathione oxidoreductase (GTHOr), EC 1.8.1.7
   Oxidized glutathione + H+ + NADPH <=> 2 Reduced glutathione + NADP+  (cytosol)
   Genes: WP_090193942.1

87. Glutathione hydralase (periplasmic) (GTHRDHpp), EC 3.4.19, 3.4.19.13
   Reduced glutathione + H2O => Cys-Gly + L-Glutamate  (periplasm)
   Genes: WP_090193074.1 or WP_090197005.1

88. GTP cyclohydrolase I (GTPCI), EC 3.5.4.16
   GTP + H2O => 2-Amino-4-hydroxy-6-(erythro-1,2,3-trihydroxypropyl)dihydropteridine triphosphate + Formate + H+  (cytosol)
   Genes: WP_090192910.1 or WP_090193475.1

89. Dihydroneopterin triphosphate pyrophosphatase (DNTPPA), EC 3.6.1.67
   2-Amino-4-hydroxy-6-(erythro-1,2,3-trihydroxypropyl)dihydropteridine triphosphate + H2O => Dihydroneopterin monophosphate + H+ + Diphosphate  (cytosol)
   Genes: WP_090192923.1 or WP_090193430.1 or WP_090194028.1 or WP_090196544.1 or WP_090197203.1

90. Dihydroneopterin monophosphate dephosphorylase (DNMPPA), EC 3.6.1.-
   Dihydroneopterin monophosphate + H2O => Dihydroneopterin + Phosphate  (cytosol)
   Genes: WP_090193430.1 or WP_090194028.1 or WP_090196544.1 or WP_090197203.1

91. GTP diphosphokinase (GTPDPK), EC 2.7.6.5
   ATP + GTP => AMP + Guanosine 3'-diphosphate 5'-triphosphate + H+  (cytosol)
   Genes: WP_090192575.1 or WP_090193306.1

92. Guanosine 3'-diphosphate 5'-triphosphate 3'-diphosphatase (GDPTPDP), EC 3.1.7.2
   Guanosine 3'-diphosphate 5'-triphosphate + H2O => GTP + Diphosphate  (cytosol)
   Genes: WP_090192575.1

93. Guanosine-5'-triphosphate,3'-diphosphate diphosphatase (GTPDPDP), EC 3.6.1.40
   Guanosine 3'-diphosphate 5'-triphosphate + H2O => H+ + Phosphate + Guanosine 3',5'-bis(diphosphate)  (cytosol)
   Genes: WP_090199115.1

94. Hydroxymethylpyrimidine kinase (ATP) (HMPK1), EC 2.7.1.49
   4-Amino-5-hydroxymethyl-2-methylpyrimidine + ATP => 4-Amino-2-methyl-5-phosphomethylpyrimidine + ADP + H+  (cytosol)
   Genes: WP_090192906.1 or WP_090196525.1 or WP_090199046.1

95. 1-hydroxy-2-methyl-2-(E)-butenyl 4-diphosphate reductase (ipdp) (IPDPS), EC 1.17.1.2
   H+ + 1-hydroxy-2-methyl-2-(E)-butenyl 4-diphosphate + NADH => H2O + Isopentenyl diphosphate + NAD+  (cytosol)
   Genes: WP_090192793.1 or WP_090194817.1

96. Lipoyl(octanoyl) transferase (LIPOCT)
   H+ + Octanoyl-ACP (n-C8:0ACP) => Acyl carrier protein + Octanoate (protein bound)  (cytosol)
   Genes: WP_090192713.1

97. 3-methyl-2-oxobutanoate hydroxymethyltransferase (MOHMT), EC 2.1.2.11
   3-Methyl-2-oxobutanoate + H2O + 5,10-Methylenetetrahydrofolate => 2-Dehydropantoate + 5,6,7,8-Tetrahydrofolate  (cytosol)
   Genes: WP_090193016.1

98. 2-dehydropantoate 2-reductase (DPR), EC 1.1.1.169
   2-Dehydropantoate + H+ + NADPH => NADP+ + (R)-Pantoate  (cytosol)
   Genes: WP_090193046.1 or WP_090193825.1

99. NAD diphosphatase (NADDP), EC 3.6.1.9
   H2O + NAD+ => AMP + 2 H+ + NMN  (cytosol)
   Genes: WP_090193745.1 or WP_090198781.1

100. Nicotinamide-nucleotide adenylyltransferase (NMNAT), EC 2.7.7.18
   ATP + H+ + NMN => NAD+ + Diphosphate  (cytosol)

101. NAD kinase (NADK), EC 2.7.1.23
   ATP + NAD+ => ADP + H+ + NADP+  (cytosol)
   Genes: WP_090194355.1

102. NAD synthase (nh3) (NADS1), EC 6.3.1.5
   ATP + Deamino-NAD+ + Ammonium => AMP + H+ + NAD+ + Diphosphate  (cytosol)
   Genes: WP_090192802.1

103. Nmn hydrolysis (NMNR), EC 3.1.3.5
   H2O + NMN => Phosphate + N Ribosylnicotinamide C11H15N2O5  (extracellular space)
   Genes: WP_090193547.1

104. Naphthoate synthase (NPHS), EC 4.1.3.36
   O-Succinylbenzoyl-CoA => CoA + 1,4-Dihydroxy-2-naphthoate  (cytosol)
   Genes: WP_090193308.1

105. Phosphopantothenoylcysteine decarboxylase (PPCDC), EC 4.1.1.36
   N-((R)-4-Phosphopantothenoyl)-L-cysteine + H+ => CO2 + Pantetheine 4'-phosphate  (cytosol)
   Genes: WP_090198310.1

106. Pantetheine-phosphate adenylyltransferase (PTPATi), EC 2.7.7.3
   ATP + H+ + Pantetheine 4'-phosphate => Dephospho-CoA + Diphosphate  (cytosol)
   Genes: WP_090196999.1

107. Dephospho-CoA kinase (DPCOAK), EC 2.7.1.24
   ATP + Dephospho-CoA => ADP + CoA + H+  (cytosol)
   Genes: WP_090192813.1

108. Ribosylnicotinamide kinase (RNMK), EC 2.7.1.22
   ATP + N Ribosylnicotinamide C11H15N2O5 => ADP + H+ + NMN  (cytosol)
   Genes: WP_090195732.1

109. Coproporphyrinogen oxidase (O2 required) (CPPPGO), EC 1.3.3.3
   Coproporphyrinogen III + 2 H+ + O2 => 2 CO2 + 2 H2O + Protoporphyrinogen IX  (cytosol)
   Genes: WP_090199172.1

110. Protoporphyrinogen oxidase (aerobic) (PPPGO), EC 1.3.3.4
   1.5 O2 + Protoporphyrinogen IX => 3 H2O + Protoporphyrin  (cytosol)
   Genes: WP_090192633.1 or WP_090195296.1

111. Oxygen Independent coproporphyrinogen-III oxidase (CPPPGO2), EC 1.3.99.22
   2 S-Adenosyl-L-methionine + Coproporphyrinogen III => 2 CO2 + 2 5'-Deoxyadenosine + 2 L-Methionine + Protoporphyrinogen IX  (cytosol)
   Genes: WP_090193911.1 or WP_090194034.1 or WP_090196956.1

112. Glutamate-1-semialdehyde aminotransferase (G1SAT), EC 5.4.3.8
   L-Glutamate 1-semialdehyde <=> 5-Amino-4-oxopentanoate  (cytosol)
   Genes: WP_090196528.1 or WP_090197897.1

113. Porphobilinogen synthase (PPBNGS), EC 4.2.1.24
   2 5-Amino-4-oxopentanoate => H+ + 2 H2O + Porphobilinogen  (cytosol)
   Genes: WP_090197531.1

114. Hydroxymethylbilane synthase (HMBS), EC 4.3.1.8
   H2O + 4 Porphobilinogen => Hydroxymethylbilane + 4 Ammonium  (cytosol)
   Genes: WP_090197578.1

115. Uroporphyrinogen-III synthase (UPP3S), EC 4.2.1.75
   Hydroxymethylbilane => H2O + Uroporphyrinogen III  (cytosol)
   Genes: WP_090197576.1

116. Uroporphyrinogen methyltransferase (UPP3MT), EC 2.1.1.107
   2 S-Adenosyl-L-methionine + Uroporphyrinogen III => 2 S-Adenosyl-L-homocysteine + Dihydrosirohydrochlorin + H+  (cytosol)
   Genes: WP_090193040.1 or WP_090193584.1 or WP_090197573.1

117. Sirohydrochlorin dehydrogenase (NAD) (SHCHD2), EC 1.3.1.76
   Dihydrosirohydrochlorin + NAD+ => H+ + NADH + Sirohydrochlorin  (cytosol)
   Genes: WP_090193584.1

118. Uroporphyrinogen decarboxylase (uroporphyrinogen III) (UPPDC1), EC 4.1.1.37
   4 H+ + Uroporphyrinogen III => 4 CO2 + Coproporphyrinogen III  (cytosol)
   Genes: WP_090196775.1

119. Glutamyl-tRNA reductase (GLUTRR), EC 1.2.1.70
   L-Glutamyl-tRNA(Glu) + H+ + NADPH => L-Glutamate 1-semialdehyde + NADP+ + TRNA (Glu)  (cytosol)
   Genes: WP_090195302.1

120. Glutamyl-tRNA synthetase (GLUTRS), EC 6.1.1.24
   ATP + L-Glutamate + TRNA (Glu) => AMP + L-Glutamyl-tRNA(Glu) + Diphosphate  (cytosol)
   Genes: WP_090193021.1 or WP_090194764.1

Genes: WP_090193571.1, WP_090195350.1, WP_090194986.1, WP_090198945.1, WP_090196219.1, WP_090196846.1, WP_090193856.1, WP_090192734.1, WP_090192690.1, WP_090195929.1, WP_090193342.1, WP_090195203.1, WP_090195210.1, WP_090192594.1, WP_090195310.1, WP_090199180.1, WP_090199172.1, WP_090193911.1, WP_090194034.1, WP_090196956.1, WP_090192692.1, WP_090192911.1, WP_090197190.1, WP_090193392.1, WP_090198087.1, WP_090196309.1, WP_090194817.1, WP_090193430.1, WP_090194028.1, WP_090196544.1, WP_090197203.1, WP_090192923.1, WP_090192813.1, WP_090193046.1, WP_090193825.1, WP_090195822.1, WP_090192702.1, WP_090192771.1, WP_090197114.1, WP_090197446.1, WP_090195773.1, WP_090193238.1, WP_090193904.1, WP_090192789.1, WP_090196528.1, WP_090197897.1, WP_090192575.1, WP_090197364.1, WP_090195302.1, WP_090193021.1, WP_090194764.1, WP_090193942.1, WP_090193074.1, WP_090197005.1, WP_090197158.1, WP_090192910.1, WP_090193475.1, WP_090199115.1, WP_090193306.1, WP_090198250.1, WP_090198118.1, WP_090197578.1, WP_090192906.1, WP_090196525.1, WP_090199046.1, WP_090195514.1, WP_090195517.1, WP_090198383.1, WP_090195511.1, WP_090196114.1, WP_090192793.1, WP_090192713.1, WP_090192712.1, WP_090195766.1, WP_090195778.1, WP_090193070.1, WP_090193016.1, WP_090195207.1, WP_090193071.1, WP_090198961.1, WP_090193745.1, WP_090198781.1, WP_090194355.1, WP_090192802.1, WP_090193547.1, WP_090192820.1, WP_090193308.1, WP_090192781.1, WP_090194833.1, WP_090197448.1, WP_090196852.1, WP_090193015.1, WP_090195248.1, WP_090196355.1, WP_090192615.1, WP_090193354.1, WP_090193977.1, WP_090198783.1, WP_090192641.1, WP_090197531.1, WP_090198310.1, WP_090198273.1, WP_090192633.1, WP_090195296.1, WP_090196999.1, WP_090194628.1, WP_090192693.1, WP_090192691.1, WP_090195732.1, WP_090195769.1, WP_090193584.1, WP_090198558.1, WP_090197087.1, WP_090195827.1, WP_090193040.1, WP_090197573.1, WP_090197576.1, WP_090196775.1